MapMan bin: Vesicle trafficking > Golgi-ER retrograde trafficking > vesicle tethering > DSL1 tethering complex > component MIP2
Species: Oropetium thomaeum
Database: MapMan bin assignment (PLAZA 5.0)
Identifier: 22.2.3.2.3
Parent bin: Vesicle trafficking > Golgi-ER retrograde trafficking > vesicle tethering > DSL1 tethering complex

Genes assigned to this bin (1):
- Ot_Chr2_g10661
